Biosynthesis of various plant secondary metabolites - Pseudoalteromonas shioyasakiensis
KEGG pathway psho00999
Organism: Pseudoalteromonas shioyasakiensis (Prokaryotes > Bacteria > other Gammaproteobacteria > Pseudoalteromonas)
The steps and any description are KEGG's general ones. This genome's genes are matched to them by orthology.
Class: Metabolism > Biosynthesis of other secondary metabolites

Reactions:
L-Methionine => S-Adenosyl-L-methionine. Orthophosphate + Diphosphate + S-Adenosyl-L-methionine <=> ATP + L-Methionine + H2O (R00177, EC 2.5.1.6). Catalysed by S-adenosylmethionine synthetase: metK (KQ246_10975).
cis-beta-D-Glucosyl-2-hydroxycinnamate => cis-2-Hydroxycinnamate. cis-beta-D-Glucosyl-2-hydroxycinnamate + H2O <=> cis-2-Hydroxycinnamate + D-Glucose (R04998, EC 3.2.1.21). Catalysed by beta-glucosidase: KQ246_20150.
3-Dehydroshikimate => 3,5-Dehydroshikimate. 3-Dehydroshikimate + NADP+ <=> 3,5-Dehydroshikimate + NADPH + H+ (R12885, EC 1.1.1.25). Catalysed by shikimate dehydrogenase: aroE (KQ246_14515).
